S-adenosyl-L-methionine biosynthesis in Moraxella caviae

Class: Amino-acid biosynthesis. Proteins placed by automatic annotation (unreviewed entries).

Sub-pathway: S-adenosyl-L-methionine from L-methionine
Step 1 of 1: methionine adenosyltransferase (EC 2.5.1.6). Genes: metK (B0181_10200, A0A1S9ZVP5)
  L-methionine + ATP + H2O = S-adenosyl-L-methionine + phosphate + diphosphate [RHEA:21080]
